EMBL GEMs Propionicicella superfundia DSM 22317: Methylglyoxal Metabolism
Organism: Propionicicella superfundia DSM 22317
4 reactions and 10 genes.
The model file names no subsystems; reactions are grouped by the subsystem or pathway that their identifiers have in BiGG, VMH, KEGG or MetaCyc, so a group may be only a fragment of its pathway.

- H2O + (R)-S-Lactoylglutathione -> Reduced glutathione + H+ + D-Lactate in the cytosol. Hydroxyacylglutathione hydrolase (EC 3.1.2.6), encoded by WP_028708218.1 or WP_028708543.1 or WP_084634517.1.
- H+ + D-Lactaldehyde + NADH <-> (R)-Propane-1,2-diol + NAD+ in the cytosol. Lacaldehyde reductase (R-propane-1,2-diol forming) (EC 1.1.1.77), encoded by WP_028708857.1.
- Dihydroxyacetone phosphate -> Methylglyoxal + Phosphate in the cytosol. Methylglyoxal synthase (EC 4.2.3.3), encoded by WP_036923290.1 (can also be spontaneous).
- H+ + Methylglyoxal + NADPH -> Acetol + NADP+ in the cytosol. Aldose reductase (methylglyoxal) (EC 1.1.1.-), encoded by WP_028707450.1 or WP_028708480.1 or WP_028709186.1 or WP_028709320.1 or WP_028709443.1.